Lipid A biosynthesis in Xanthomonas oryzae pv. oryzae PXO99A

Genome GCF_000019585.2 (Gammaproteobacteria); 9 of 9 orthologous groups present.

- LpxA, Acyl-[acyl carrier protein]--UDP-N-acetylglucosamine O-acyltransferase (COG1043; EC 2.3.1.129): PXO_RS13950 (WP_011258689.1, 263 aa)
  a (3R)-hydroxyacyl-[ACP] + UDP-N-acetyl-alpha-D-glucosamine = a UDP-3-O-[(3R)-3-hydroxyacyl]-N-acetyl-alpha-D-glucosamine + holo-[ACP]
- LpxC, UDP-3-O-acyl-N-acetylglucosamine deacetylase (COG0774; EC 3.5.1.108): PXO_RS04870 (WP_011260225.1, 303 aa)
  a UDP-3-O-[(3R)-3-hydroxyacyl]-N-acetyl-alpha-D-glucosamine + H2O = a UDP-3-O-[(3R)-3-hydroxyacyl]-alpha-D-glucosamine + acetate
- LpxD, UDP-3-O-[3-hydroxymyristoyl] glucosamine N-acyltransferase (COG1044; EC 2.3.1.191): PXO_RS12020 (WP_011259226.1, 207 aa), PXO_RS13940 (WP_011258691.1, 337 aa)
  a UDP-3-O-[(3R)-3-hydroxyacyl]-alpha-D-glucosamine + a (3R)-hydroxyacyl-[ACP] = a UDP-2-N,3-O-bis[(3R)-3-hydroxyacyl]-alpha-D-glucosamine + holo-[ACP] + H(+)
- LpxB, Lipid A disaccharide synthetase (COG0763; EC 2.4.1.182): PXO_RS13955 (WP_011258688.1, 432 aa)
  a lipid X + a UDP-2-N,3-O-bis[(3R)-3-hydroxyacyl]-alpha-D-glucosamine = a lipid A disaccharide + UDP + H(+)
- LpxK, Tetraacyldisaccharide-1-P 4'-kinase (Lipid A 4'-kinase) (COG1663; EC 2.7.1.130): PXO_RS10720 (WP_011258973.1, 346 aa)
  a lipid A disaccharide + ATP = a lipid IVA + ADP + H(+)
- KdsA, 3-deoxy-D-manno-octulosonic acid (KDO) 8-phosphate synthase (COG2877; EC 2.5.1.55): PXO_RS07785 (WP_011259531.1, 276 aa)
  D-arabinose 5-phosphate + phosphoenolpyruvate + H2O = 3-deoxy-alpha-D-manno-2-octulosonate-8-phosphate + phosphate
- KdsB, CMP-2-keto-3-deoxyoctulosonic acid synthetase (COG1212; EC 2.7.7.38): PXO_RS10725 (WP_011258972.1, 259 aa)
  3-deoxy-alpha-D-manno-oct-2-ulosonate + CTP = CMP-3-deoxy-beta-D-manno-octulosonate + diphosphate
- KdtA, 3-deoxy-D-manno-octulosonic-acid transferase (COG1519; EC 2.4.99.12;EC 2.4.99.13): PXO_RS20465 (WP_011257797.1, 438 aa)
  a lipid IVA + CMP-3-deoxy-beta-D-manno-octulosonate = an alpha-Kdo-(2->6)-lipid IVA + CMP + H(+); an alpha-Kdo-(2->6)-lipid IVA + CMP-3-deoxy-beta-D-manno-octulosonate = an alpha-Kdo-(2->4)-alpha-Kdo-(2->6)-lipid IVA + CMP + H(+)
- LpxP, Palmitoleoyl-ACP: Kdo2-lipid-IV acyltransferase (COG1560; EC 2.3.1.242): PXO_RS03180 (WP_011257504.1, 338 aa), PXO_RS20470 (WP_027704168.1, 306 aa)
  (9Z)-hexadecenoyl-[ACP] + alpha-Kdo-(2->4)-alpha-Kdo-(2->6)-lipid IVA (E. coli) = (9Z)-hexadecenoyl-(Kdo)2-lipid IVA (E. coli) + holo-[ACP]
